Organism: Lodderomyces metapsilosis. Proteins placed by automatic annotation (unreviewed entries).

Sub-pathway: L-homoserine from L-aspartate
Step 2 of 3: aspartate-semialdehyde dehydrogenase (EC 1.2.1.11). Genes: I9W82_004869 (A0A8H7ZC48)
  L-aspartate 4-semialdehyde + phosphate + NADP(+) = 4-phospho-L-aspartate + NADPH + H(+) [RHEA:24284]
Step 3 of 3: homoserine dehydrogenase (EC 1.1.1.3). Genes: I9W82_000902 (A0A8H7ZHC5)
  L-homoserine + NADP(+) = L-aspartate 4-semialdehyde + NADPH + H(+) [RHEA:15761]

Not placed at a step:
Other members. Genes: I9W82_000158 (A0A8H7ZK94)

Pathway: L-methionine biosynthesis via de novo pathway (amino-acid biosynthesis) in Lodderomyces metapsilosis.
